Organism: Mesorhizobium loti. Proteins placed by automatic annotation (unreviewed entries).

Other members. Genes: AU467_01395 (A0A101KXU3), C8D77_101357 (A0A8E2WFW3)

Pathway: purine nucleoside salvage (purine metabolism) in Mesorhizobium loti.
